Glycerolipid metabolism - Mycobacterium haemophilum
KEGG pathway mhad00561
Organism: Mycobacterium haemophilum (Prokaryotes > Bacteria > Actinomycetota > Mycobacterium)
Genes are placed on KEGG's reference pathway by orthology. The organism may not use every step.
Class: Metabolism > Lipid metabolism

Acylglycerol degradation (module M00098, complete in this genome):
Step 1: Triacylglycerol => 1,2-Diacyl-sn-glycerol. Triacylglycerol + H2O <=> 1,2-Diacyl-sn-glycerol + Fatty acid (R02250, EC 3.1.1.3). Catalysed by triacylglycerol lipase: B586_06695.
Step 2: 1,2-Diacyl-sn-glycerol => 1-Acylglycerol. 1,2-Diacyl-sn-glycerol + H2O <=> 1-Acylglycerol + Fatty acid (R02687, EC 3.1.1.3). Catalysed by triacylglycerol lipase: B586_06695.
Step 3: 1-Acylglycerol => Glycerol. 1-Acylglycerol + H2O <=> Glycerol + Fatty acid (R01351, EC 3.1.1.23). Catalysed by acylglycerol lipase: B586_01420.

Further reactions:
sn-Glycerol 3-phosphate => 1-Acyl-sn-glycerol 3-phosphate. sn-Glycerol 3-phosphate + Acyl-CoA <=> 1-Acyl-sn-glycerol 3-phosphate + CoA (R00851, EC 2.3.1.15). Catalysed by glycerol-3-phosphate O-acyltransferase: B586_08735.
1-Acyl-sn-glycerol 3-phosphate => Phosphatidate. Phosphatidate + CoA <=> 1-Acyl-sn-glycerol 3-phosphate + Acyl-CoA (R02241, EC 2.3.1.51). Catalysed by 1-acyl-sn-glycerol-3-phosphate acyltransferase: B586_10255.
1,2-Diacyl-sn-glycerol => Triacylglycerol. Triacylglycerol + CoA <=> 1,2-Diacyl-sn-glycerol + Acyl-CoA (R02251, EC 2.3.1.20). Catalysed by wax synthase / diacylglycerol O-acyltransferase: B586_03335, B586_08725, B586_10030, B586_13410, B586_16770, B586_17365, B586_18060; diacylglycerol O-acyltransferase / trehalose O-mycolyltransferase / mycolyltransferase Ag85: B586_01770, B586_03030, B586_11525.
sn-Glycerol 3-phosphate => Glycerol. sn-Glycerol 3-phosphate + H2O <=> Glycerol + Orthophosphate (R00841, EC 3.1.3.21). Catalysed by glycerol-1-phosphatase: B586_12355.
Glycerol => sn-Glycerol 3-phosphate. ATP + Glycerol <=> ADP + sn-Glycerol 3-phosphate (R00847, EC 2.7.1.30). Catalysed by glycerol kinase: glpK (B586_03775).
1,2-Diacyl-sn-glycerol => Phosphatidate. ATP + 1,2-Diacyl-sn-glycerol <=> ADP + Phosphatidate (R02240, EC 2.7.1.107). Catalysed by diacylglycerol kinase (ATP): B586_09865.
D-Glyceraldehyde <=> D-Glycerate. D-Glyceraldehyde + NAD+ + H2O <=> D-Glycerate + NADH + H+ (R01752, EC 1.2.1.3). Catalysed by aldehyde dehydrogenase (NAD+): B586_01190, B586_01640, B586_05075.
D-Glycerate => 2-Phospho-D-glycerate. D-Glycerate + ATP <=> 2-Phospho-D-glycerate + ADP (R08572, EC 2.7.1.165). Catalysed by glycerate 2-kinase: B586_10140.
Glycerol <=> D-Glyceraldehyde. Glycerol + NADP+ <=> D-Glyceraldehyde + NADPH + H+ (R01041, EC 1.1.1.2). Catalysed by alcohol dehydrogenase (NADP+): B586_15885.

Compounds on the reference map, across all species:
UDP-glucose; Acyl-CoA; sn-Glycerol 3-phosphate; D-Glucose 1-phosphate; Glycerone phosphate; Glycerol; Fatty acid; Acyl-[acyl-carrier protein]; Glycerone; 3-Phospho-D-glycerate; D-Glycerate; Phosphatidate; Triacylglycerol; D-Glyceraldehyde; 2-Phospho-D-glycerate; 1,2-Diacyl-sn-glycerol; 1-Acyl-sn-glycerol 3-phosphate; 3-Hydroxypropanal; 1-Acylglycerol; Acyl phosphate; Propane-1,3-diol; 1,2-Diacyl-3-beta-D-galactosyl-sn-glycerol; 3-D-Glucosyl-1,2-diacylglycerol; 2-Acyl-3-O-(beta-D-galactosyl)-sn-glycerol; 1,2-Diacyl-3-[3-(alpha-D-N-acetylneuraminyl)-beta-D-galactosyl]-sn-glycerol; 3-beta-D-Galactosyl-sn-glycerol; Digalactosyl-diacylglycerol; Acyl1-monogalactosyl-diacylglycerol; Diglucosyldiacylglycerol; Glycerophosphoglycoglycerolipid; Lipoteichoic acid; 1,2-Diacyl-3-alpha-D-glucosyl-sn-glycerol; alpha-Kojibiosyldiacylglycerol; UDP-6-sulfoquinovose; Sulfoquinovosyldiacylglycerol; Glycerophosphoglycoglycerolipid; Lipoteichoic acid; 1,2-Diacyl-3-O-[beta-D-galactosyl-(1->6)-beta-D-galactosyl]-sn-glycerol

Modules complete in this genome:
Acylglycerol degradation (M00098)

Related pathways:
Glycolysis / Gluconeogenesis; Fatty acid degradation; Glycerophospholipid metabolism
